A pathway in Danio rerio.

Interactions (the order is not curated; it follows the arrows of the diagram):
1. myo1ea is linked to nphs1
2. MICRORNA 193A [nucleus] -| wt1b
3. (cd2ap, fat1a, podxl, nphs1, wt1b) -> STABILIZES PODOCYTE CYTOSKELETON
4. myh9b is linked to lmx1ba
5. TT catalyses TT
6. DKK1 -> DESTRUCTION OF PODOCYTE ARCHITECTURE
7. DKK1 -| wnt1
8. DESTRUCTION OF PODOCYTE ARCHITECTURE -> LO018188.1 (synpo)
9. CsA -| LO018188.1 (synpo)
10. (vclb, ptk2ab, LO018188.1 (synpo), ACTN4, LIMS1, tln1, ilk, dag1, parvab, CABZ01081535.1) -> PRIMARY INJURY
11. PRIMARY INJURY -> (TLR4, irf6, RITUXIMAB, MYCOPHENOLATE MOFETIL, CD80)
12. (ptpro, KRT8, cdkn1bb, CR1, pax2b, podxl, cdkn1cb, kel, viml, cdkn1a, pcna, mki67, cdh2, cldn1, wt1b, LO018188.1 (synpo)) -> PODOCYTOPENIA
13. PODOCYTOPENIA -> PRIMARY FSGS
14. PRIMARY FSGS -> End stage renal disease
15. ANTICLA4 -> CD80
16. RITUXIMAB -> (TLR4, irf6, RITUXIMAB, MYCOPHENOLATE MOFETIL, CD80)
17. nck1a -> P13K
18. nck1a -> ACTIN
19. P13K -> LO018430.2
20. LO018430.2 => APOPTOSIS
21. MYCOPHENOLATE MOFETIL -> CD80
22. fyna -> nphs1
23. notch1b -> ctnnb2 (dashed line)
24. ctnnb2 -> notch1b (dashed line)
25. CALCIUM -> CALCINEURIN
26. CALCIUM -> CALCIUM

Also drawn, without a connecting line: (COL4A5, COL4A3, col4a4); nphs1; nphs2; plce1; cd2ap; AACTININ4; ACTN4; trpc6b; CABZ01060373.1 (inf2); myo1ea; lmx1ba; scarb2c; cd151; podxl; itgb4; lamb2; fat1a; MT-TL1; wt1b; smarcal1; myh9b; pcna [nucleus]; irf6; ywhaqa; ctss1; mki67 [nucleus]; camk2b2; viml; lrp5; lrp6; TLR4; notch1b; ptpro; cdkn1a; kel; pax2b; LO018188.1 (synpo) [extracellular region]; CR1; KRT8; cdh2; cldn1; CABZ01081535.1 [extracellular region]; plcg1; vclb [extracellular region]; LIMS1 [extracellular region]; cdkn1cb; ilk [extracellular region]; cdkn1bb; tln1 [extracellular region]; itgav; dag1 [extracellular region]; itgb3a; tgfb1a; itga3a; vtna

Genes and proteins (67): itgav, camk2b2, LO018430.2, dnm1b, kirrel3a, itgb3a, vclb, kirrel2, nck1a, cd151, ctss1, ptpro, lama5, fyna, ptk2ab, irf6, vtna, ywhaqa, synpo, tgfb1a, agrn, cd2ap, krt8, nphs2, lamb2, nphs1, plcg1, cdkn1bb, pax2b, podxl, lmx1ba, myo1ea, scarb2c, mt-tl1, fat1a, itgb4, col4a5, cdkn1cb, kel, viml, cdkn1a, plce1, actn4, myh9b, smarcal1, wt1b, inf2, trpc6b, pcna, mki67, cdh2, cldn1, col4a3, col4a4, lims1, notch1b, ctnnb2, lrp6, lrp5, tln1, ilk, ITGB1, itga3a, dag1, parvab, CABZ01081535.1, wnt1

Metabolites: CsA, RITUXIMAB, MYCOPHENOLATE MOFETIL

This is the pathway: Primary focal segmental glomerulosclerosis (FSGS)
Danio rerio pathway, WikiPathways WP2572
This pathway was inferred from Homo sapiens pathway WP2572.gpml (WP2572_r138682) with a 85.0% conversion rate.
Classified as: focal segmental glomerulosclerosis; kidney failure pathway; glomerular capillary endothelial cell; glomerular visceral epithelial cell

Primary or idiopathic focal segmental glomerulosclerosis (FSGS) is a cause of nephrotic syndrome in children and adolescents.  It is also an important cause of end stage renal disease in adults. FSGS is mainly associated with foot process effacement, proliferation of mesangial, endothelial and epithelial cells in the early stages followed by collapse of glomerular capillaries leading to scarring. It may lead to dramatic manifestations such as proteinuria, hypoaluminemia, and hypertension. Also, there are many inheritable genetic abnormalities that can cause podocyte damage of FSGS caused by mutations in proteins that are important for podocyte function. The genes include CD2AP, MYO1E, WNT1, and LAMB2.
On the far left, the diagram illustrates molecular interactions between a normal podocyte and matrix interactions. ACTN4 and SYNPO and DAG1 interacting with AGRN associate with the actin cytoskeleton; these actin associated proteins might play a role in maintaining podocyte and GBM architecture. DAG1 binds to UTRN, which in turn binds an actin filament, thus completing the link between the actin-based cytoskeleton and the extracellular matrix. Podocyte foot processes are anchored to the glomerular basement membrane (GBM) via ITGB1 and ITGA3 integrin complex and DAG1-UTRN complex. Transmembrane proteins such as LAMA5 and CD151 bind to ITGB1 and ITGA3, respectively. The intracellular integrins combine with cytoskeletal via intermediates which include TLN1, VCL, and PAX complex and the ILK, PARVA, and LIMS1 complex. (Guanghua Hu et. al 2013 - Biomedicine and Aging Pathology vol 3)
Upon primary podocyte injury, there are multiple pathways involved in podocyte injury. "Sustaining NPHS1 and phosphorylation might contribute to both anti-apoptotic signaling and actin polymerization. The CD80 pathway may be targeted by TLR4 or blocking the binding of B7-1 to slit diaphragm structure proteins such as KIRREL2/3. PLAUR could be inhibited by interfering with binding of PLAUR and ITGAV/B3 integrin, inhibiting ITGB3 integrin activation, or inhibiting binding of ITGAV/B3 integrin to VTN. The notch pathway can be targeted by interfering with its upstream activation by blocking the TGF-β1 effect, inhibiting γ-secretase, which is required for proteolytic receptor activation, or interfering with target gene transcription." (Reiser J. et al 2010 - Kidney Int vol 77) Post podocyte development, increased activation of NOTCH1 and WNT/CTNNB1 activities contribute to glomerulosclerosis. Expression of JAG1 on the ligand-expressing cell induces proteolytic cleavage of the Notch receptor on the signal-receiving cell, releasing the NOTCH1. DKK1 inhibits WNT1 binding to LRP5/6. By inhibiting the destruction of CTNNB1, CTNNB1 is stablilized. "The CTSL pathway could be targeted by specifically inhibiting CTSL expression or activity, shifting the equilibrium of SYNPO toward the phosphorylated form by inhibiting calcineurin-mediated dephosphorylation or enhancing PKA or CAMK2B-mediated phosphorylation, protecting SYNPO and DNM1 by compounds that bind to the CTSL cleavage site, or delivering cleavage-resistant SYNPO and DNM1 mutants." (Reiser J. et al 2010 - Kidney Int vol 77)
The destruction of podocyte's cytoskeleton architecture leads to lose of normal podocyte epitopes such as VIM, SYNPO, and WT1, and lose of cyclin-dependent kinase inhibitors CDKN1C and CDKN1B. Also, podocytes acquire proliferation of CDKN1A. This leads to podocytopenia which have been shown to cause primary FSGS and then followed by end-stage renal disease (ESRD). FSGS is also induced by microRNA-193a and its downregulation of WT1, destroying podocyte foot processes.
There is insufficient evidence that segmental glomerular lesions can be caused by other drugs or toxins, apart from some used experimentally such as doxorubicin and puromycin aminonucleoside. 
Treatments such as steroids, high-dose cyclosporine, ritxuximab can reduce proteinuria based on their immunosuppressive properties and through stabilization of the podocyte actin cytoskeleton. 

Proteins on this pathway have targeted assays available via the CPTAC Assay Portal.

Diagram labels: Podocyte-associated genetic glomerular diseases; Legend; TRANSMISSION; CHROMOSOME; PROTEIN; GENE; TYPE; TT: Therapeutic target increase; 19Q13.1; Autosomal recessive; TT: Therapeutic target decrease; 1Q25-Q31; 10Q23; 6P12.3; Autosomal dominant / Autosomal recessive; 19Q13; Autosomal dominant; 11Q21-22; 14Q; 15Q21-Q22; 9Q33.3; 4Q21.1; 11P15.5; 17Q25; 3P21; NUCLEUS; Maternal; PODOCYTE; 11P13; 2Q35; Complex; 22Q12.3; GLOMERULAR BASEMENT MEMBRANE; F-ACTIN; PKA; NORMAL PODOCYTE; Y-SECRETASE; NORMAL EPITOPES; Proteins involved in podocyte cytoskeleton; SLIT DIAPHRAGM DISRUPTION; PAX
Notes on components:
- cdh2: "CADHERIN" originally
References:
- Gebeshuber CA et al. (2013) Focal segmental glomerulosclerosis is induced by microRNA-193a and its downregulation of WT1. Nat Med. PMID 23502960
- Hu, G et al. (2013) Mechanism of podocyte detachment: Targeting transmembrane molecules between podocytes and glomerular basement membrane Biomedicine & Aging Pathology. DOI doi.org/10.1016/j.biomag.2013.01.007
- Meyrier A (2011) Focal and segmental glomerulosclerosis: multiple pathways are involved. Semin Nephrol. PMID 21839365
- Reiser J et al. (2010) Toward the development of podocyte-specific drugs. Kidney Int. PMID 20130528
- Canaud G et al. (2010) Therapeutic approach to focal and segmental glomerulosclerosis recurrence in kidney transplant recipients. Transplant Rev (Orlando). PMID 20537521
- Kato H et al. (2012) Repair problems in podocytes: Wnt, Notch, and glomerulosclerosis. Semin Nephrol. PMID 22958489
- Howie AJ (2011) Problems with 'focal segmental glomerulosclerosis'. Pediatr Nephrol. PMID 21125407
- Rood IM et al. (2012) Genetic causes of focal segmental glomerulosclerosis: implications for clinical practice. Nephrol Dial Transplant. PMID 22334613